# Propanoate metabolism - Alteromonas australica H 17
KEGG pathway aal00640
Organism: Alteromonas australica H 17 (Prokaryotes > Bacteria > other Gammaproteobacteria > Alteromonas)
Genes are placed on KEGG's reference pathway by orthology. The organism may not use every step.
Class: Metabolism > Carbohydrate metabolism

[Methylcitrate cycle (module M00982, complete in this genome)]
(1) Oxaloacetate + Propanoyl-CoA <=> 2-Methylcitrate. 2-Methylcitrate + CoA <=> Propanoyl-CoA + Oxaloacetate + H2O (R00931, EC 2.3.3.5). Catalysed by 2-methylcitrate synthase: EP13_14910.
(2) 2-Methylcitrate => 2-Methyl-trans-aconitate. 2-Methylcitrate <=> 2-Methyl-trans-aconitate + H2O (R11263, EC 4.2.1.117). Catalysed by 2-methylcitrate dehydratase (2-methyl-trans-aconitate forming): EP13_14915.
(3) 2-Methyl-trans-aconitate <=> (Z)-But-2-ene-1,2,3-tricarboxylate (R11264, EC 5.3.3.-). Catalysed by 2-methylaconitate isomerase: EP13_14920.
(4) (Z)-But-2-ene-1,2,3-tricarboxylate <=> (2S,3R)-3-Hydroxybutane-1,2,3-tricarboxylate. (2S,3R)-3-Hydroxybutane-1,2,3-tricarboxylate <=> (Z)-But-2-ene-1,2,3-tricarboxylate + H2O (R04425, EC 4.2.1.99). Catalysed by aconitate hydratase 2 / 2-methylisocitrate dehydratase: EP13_03590, EP13_03605; aconitate hydratase A / 2-methylisocitrate dehydratase: acnA (EP13_01920).
(5) (2S,3R)-3-Hydroxybutane-1,2,3-tricarboxylate <=> Succinate. (2S,3R)-3-Hydroxybutane-1,2,3-tricarboxylate <=> Pyruvate + Succinate (R00409, EC 4.1.3.30). Catalysed by isocitrate/methylisocitrate lyase: EP13_13135; methylisocitrate lyase: prpB (EP13_14905).
(6) Succinate => Fumarate. Quinone + Succinate <=> Hydroquinone + Fumarate (R02164, EC 1.3.5.1). Catalysed by succinate dehydrogenase flavoprotein subunit: sdhA (EP13_09555); succinate dehydrogenase iron-sulfur subunit: sdhB (EP13_09560); succinate dehydrogenase cytochrome b subunit: EP13_09545; succinate dehydrogenase membrane anchor subunit: sdhD (EP13_09550).
(7) Fumarate => (S)-Malate. (S)-Malate <=> Fumarate + H2O (R01082, EC 4.2.1.2). Catalysed by fumarate hydratase, class I: EP13_09910; fumarate hydratase, class II: aspA (EP13_15195).
(8) (S)-Malate => Oxaloacetate. (S)-Malate + NAD+ <=> Oxaloacetate + NADH + H+ (R00342, EC 1.1.1.37). Catalysed by malate dehydrogenase: EP13_16350.

[Further reactions]
  Propenoyl-CoA <=> 3-Hydroxypropionyl-CoA. 3-Hydroxypropionyl-CoA <=> Propenoyl-CoA + H2O (R03045, EC 4.2.1.17). Catalysed by 3-hydroxyacyl-CoA dehydrogenase / enoyl-CoA hydratase / 3-hydroxybutyryl-CoA epimerase: fadJ (EP13_06495); 3-hydroxyacyl-CoA dehydrogenase / enoyl-CoA hydratase / 3-hydroxybutyryl-CoA epimerase / enoyl-CoA isomerase: fadB (EP13_02845).
  3-Oxopropanoate => Acetyl-CoA. 3-Oxopropanoate + CoA + NAD+ <=> Acetyl-CoA + CO2 + NADH + H+ (R00705, EC 1.2.1.18, 1.2.1.27). Catalysed by malonate-semialdehyde dehydrogenase (acetylating) / methylmalonate-semialdehyde dehydrogenase: EP13_00600, EP13_09710, EP13_14180.
  3-Oxopropanoate => Acetyl-CoA. 3-Oxopropanoate + CoA + NADP+ <=> Acetyl-CoA + CO2 + NADPH + H+ (R00706, EC 1.2.1.18). Catalysed by malonate-semialdehyde dehydrogenase (acetylating) / methylmalonate-semialdehyde dehydrogenase: EP13_00600, EP13_09710, EP13_14180.
  Propanoyl-CoA <=> Propionyladenylate. Propionyladenylate + CoA <=> AMP + Propanoyl-CoA (R00926, EC 6.2.1.1). Catalysed by acetyl-CoA synthetase: EP13_16460.
  Propionyladenylate <=> Propanoate. ATP + Propanoate <=> Diphosphate + Propionyladenylate (R01354, EC 6.2.1.1). Catalysed by acetyl-CoA synthetase: EP13_16460.
  Propanoyl phosphate <=> Propanoyl-CoA. Propanoyl-CoA + Orthophosphate <=> Propanoyl phosphate + CoA (R00921, EC 2.3.1.8). Catalysed by phosphate acetyltransferase: EP13_07480.
  Thiamin diphosphate + 2-Oxobutanoate => 2-(alpha-Hydroxypropyl)thiamine diphosphate. 2-Oxobutanoate + Thiamin diphosphate <=> 2-(alpha-Hydroxypropyl)thiamine diphosphate + CO2 (R10996, EC 1.2.4.4). Catalysed by 2-oxoisovalerate dehydrogenase E1 component subunit alpha: EP13_09935; 2-oxoisovalerate dehydrogenase E1 component subunit beta: EP13_09940.
  2-(alpha-Hydroxypropyl)thiamine diphosphate + Enzyme N6-(lipoyl)lysine <=> Enzyme N6-(S-propyldihydrolipoyl)lysine + Thiamin diphosphate (R10997, EC 1.2.4.4). Catalysed by 2-oxoisovalerate dehydrogenase E1 component subunit alpha: EP13_09935; 2-oxoisovalerate dehydrogenase E1 component subunit beta: EP13_09940.
  Enzyme N6-(S-propyldihydrolipoyl)lysine => Enzyme N6-(dihydrolipoyl)lysine + Propanoyl-CoA. Propanoyl-CoA + Enzyme N6-(dihydrolipoyl)lysine <=> CoA + Enzyme N6-(S-propyldihydrolipoyl)lysine (R10998, EC 2.3.1.168). Catalysed by 2-oxoisovalerate dehydrogenase E2 component (dihydrolipoyl transacylase): EP13_09945.
  Enzyme N6-(dihydrolipoyl)lysine => Enzyme N6-(lipoyl)lysine. Enzyme N6-(dihydrolipoyl)lysine + NAD+ <=> Enzyme N6-(lipoyl)lysine + NADH + H+ (R07618, EC 1.8.1.4). Catalysed by dihydrolipoyl dehydrogenase: EP13_14295.
  Propanoate <=> Propanoyl phosphate. ATP + Propanoate <=> ADP + Propanoyl phosphate (R01353, EC 2.7.2.1). Catalysed by acetate kinase: EP13_07475.
  3-Oxopropanoate <=> beta-Alanine. L-Alanine + 3-Oxopropanoate <=> Pyruvate + beta-Alanine (R00907, EC 2.6.1.18). Catalysed by beta-alanine--pyruvate transaminase: EP13_00595.
  Acetyl-CoA => Malonyl-CoA. ATP + Acetyl-CoA + HCO3- <=> ADP + Orthophosphate + Malonyl-CoA (R00742, EC 6.4.1.2). Catalysed by acetyl-CoA carboxylase, biotin carboxylase subunit: EP13_18440; acetyl-CoA carboxylase carboxyl transferase subunit alpha: EP13_04850; acetyl-CoA carboxylase carboxyl transferase subunit beta: EP13_11970; acetyl-CoA carboxylase biotin carboxyl carrier protein: EP13_18435.
  (S)-Methylmalonate semialdehyde => Propanoyl-CoA. (S)-Methylmalonate semialdehyde + CoA + NAD+ <=> Propanoyl-CoA + CO2 + NADH + H+ (R00935, EC 1.2.1.27). Catalysed by malonate-semialdehyde dehydrogenase (acetylating) / methylmalonate-semialdehyde dehydrogenase: EP13_00600, EP13_09710, EP13_14180.
  Succinate <=> Succinyl-CoA. ATP + Succinate + CoA <=> ADP + Orthophosphate + Succinyl-CoA (R00405, EC 6.2.1.5). Catalysed by succinyl-CoA synthetase alpha subunit: EP13_09580; succinyl-CoA synthetase beta subunit: sucC (EP13_09575).
  Glycerone phosphate => Methylglyoxal. Glycerone phosphate <=> Methylglyoxal + Orthophosphate (R01016, EC 4.2.3.3). Catalysed by methylglyoxal synthase: EP13_02345.
  Methylglyoxal => Hydroxyacetone. Methylglyoxal + NADPH + H+ <=> Hydroxyacetone + NADP+ (R02528, EC 1.1.1.-). Catalysed by NADP-dependent alcohol dehydrogenase: EP13_04030.

[Modules complete in this genome]
  Methylcitrate cycle (M00982)
